One subsystem of EMBL GEMs Aeromicrobium choanae 9H 4, a genome-scale metabolic model of Aeromicrobium choanae 9H 4: 4 reactions and 7 genes.
The model file names no subsystems; reactions are grouped by the subsystem or pathway that their identifiers have in BiGG, VMH, KEGG or MetaCyc, so a group may be only a fragment of its pathway.

reaction | equation | compartment | EC | gene rule | PMID
L-alanine dehydrogenase | L-Alanine + H2O + NAD+ => H+ + NADH + Ammonium + Pyruvate | cytosol | 1.4.1.1 | WP_078700058.1 or WP_078700357.1 | -
Pyridoxal-5-phosphate synthase | Glyceraldehyde 3-phosphate + L-Glutamine + Alpha-D-Ribose 5-phosphate => L-Glutamate + H+ + 3 H2O + Phosphate + Pyridoxal 5'-phosphate | cytosol | - | WP_078700862.1 and WP_078700870.1 | -
Ornithine transacetylase | N2-Acetyl-L-ornithine + L-Glutamate <=> N-Acetyl-L-glutamate + Ornithine | cytosol | 2.3.1.35 | WP_078698472.1 or WP_078700091.1 | -
PUTA3 | L-Glutamate 5-semialdehyde + H2O + NAD+ => L-Glutamate + 2 H+ + NADH | cytosol | 1.2.1.88 | WP_078700344.1 | -

Subsystem: Amino Acid Metabolism